Carbohydrate-active enzymes of one genome, by CAZy family (locus or protein name [GenBank protein]).
Glycoside Hydrolases (GH) in 47 proteins; GlycosylTransferases (GT) in 43 proteins; Carbohydrate Esterases (CE) in 6 proteins; Carbohydrate-Binding Modules (CBM) in 8 proteins

GH1 (4): HUZ88_16905 [ULK54617.1]; HUZ88_18280 [ULK54861.1]; HUZ88_19260 (BglA) [ULK55042.1]; HUZ88_00190 [ULK51562.1]
GH2 (2): HUZ88_05275 [ULK52498.1]; HUZ88_20860 (EbgA) [ULK55319.1]
GH3 (2): HUZ88_15265 (BglX) [ULK54315.1]; HUZ88_09250 (NagZ) [ULK53228.1]
GH4 (2): HUZ88_21920 (MelA) [ULK55508.1]; HUZ88_09960 [ULK53352.1]
GH13 (4): HUZ88_02950 (TreC) [ULK52070.1]; HUZ88_00785 (MalS) [ULK51671.1]; HUZ88_12250 [ULK53767.1]; HUZ88_13890 (AmyA) [ULK54061.1]
GH18 (1): HUZ88_09740 [ULK53316.1]
GH23 (4): HUZ88_03580 (SltY) [ULK52180.1]; HUZ88_17225 (MltF) [ULK54679.1]; HUZ88_19520 (MltC) [ULK55092.1]; HUZ88_13055 (EmtA) [ULK53911.1]
GH23+CBM50+CBM50 (1): HUZ88_04730 (MltD) [ULK52396.1]
GH24 (2): HUZ88_01025 (fragment) [ULK51717.1]; HUZ88_14805 [ULK54228.1]
GH31 (3): HUZ88_23470 [ULK55792.1]; HUZ88_00300 (YicI) [ULK51581.1]; HUZ88_03715 [ULK52206.1]
GH32 (1): HUZ88_12920 [ULK53888.1]
GH37 (2): HUZ88_01040 (TreF) [ULK51719.1]; HUZ88_13010 [ULK53903.1]
GH43 (1): HUZ88_04215 [ULK52302.1]
GH63 (1): HUZ88_20880 (YgjK) [ULK55323.1]
GH65 (1): HUZ88_12215 [ULK53760.1]
GH73 (1): HUZ88_08925 (FlgJ) [ULK53168.1]
GH77 (1): HUZ88_01500 (MalQ) [ULK51806.1]
GH102 (1): HUZ88_18815 (MltA) [ULK54965.1]
GH103 (1): HUZ88_18205 (MltB) [ULK54846.1]
GH105 (1): HUZ88_13590 [ULK54009.1]
GH127 (1): HUZ88_00715 [ULK51658.1]
GH186 (2): HUZ88_08765 (MdoG) [ULK55990.1]; HUZ88_11875 [ULK53697.1]
GHnc (4): HUZ88_00095 [ULK55933.1]; HUZ88_00790 [ULK51672.1]; HUZ88_25180 [ULK56287.1]; HUZ88_09010 (YceG) [ULK53185.1]
GT2 (10): HUZ88_08770 (MdoH) [ULK53141.1]; HUZ88_15930 (ArnC) [ULK54443.1]; HUZ88_00520 [ULK51620.1]; HUZ88_00555 [ULK51627.1]; HUZ88_14520 (WcaA) [ULK54175.1]; HUZ88_19065 [ULK55010.1]; HUZ88_02300 [ULK51953.1]; HUZ88_01190 [ULK51749.1]; HUZ88_14500 (WcaE) [ULK54171.1]; HUZ88_17915 [ULK54795.1]
GT4 (5): HUZ88_17905 [ULK54793.1]; HUZ88_00490 [ULK51614.1]; HUZ88_14445 (WcaL) [ULK54160.1]; HUZ88_17910 [ULK54794.1]; HUZ88_14475 (WcaI) [ULK54166.1]
GT5 (1): HUZ88_01460 (GlgA) [ULK51798.1]
GT8 (3): HUZ88_00505 [ULK51617.1]; HUZ88_00510 [ULK51618.1]; HUZ88_00500 [ULK51616.1]
GT9 (3): HUZ88_00530 (RfaC) [ULK51622.1]; HUZ88_00535 (RfaF) [ULK51623.1]; HUZ88_00515 (RfaQ) [ULK51619.1]
GT11 (1): HUZ88_02245 [ULK51943.1]
GT19 (1): HUZ88_04585 (LpxB) [ULK52373.1]
GT20 (1): HUZ88_13680 (OtsA) [ULK54026.1]
GT26 (1): HUZ88_23855 (RffM) [ULK55854.1]
GT28 (1): HUZ88_04115 (MurG) [ULK52282.1]
GT30 (1): HUZ88_00485 (WaaA) [ULK51613.1]
GT35 (3): HUZ88_01465 (GlgP) [ULK51799.1]; HUZ88_01495 (MalP) [ULK51805.1]; HUZ88_07895 (GlgP) [ULK52979.1]
GT51 (4): HUZ88_04425 (MrcB) [ULK52342.1]; HUZ88_21465 (MtgA) [ULK55430.1]; HUZ88_01610 (MrcA) [ULK51827.1]; HUZ88_17015 (PbpC) [ULK54638.1]
GT56 (1): HUZ88_23865 [ULK55856.1]
GT73 (1): HUZ88_09555 (WaaZ) [ULK53280.1]
GT83 (1): HUZ88_15945 (ArnT) [ULK56068.1]
GT119 (2): HUZ88_04110 (FtsW) [ULK52281.1]; HUZ88_06820 (MrdB) [ULK52787.1]
GT120 (1): HUZ88_23860 (WzyE) [ULK55855.1]
GT121 (1): HUZ88_00525 [ULK51621.1]
GTnc (1): HUZ88_14510 (WcaC) [ULK54173.1]
CE4+GH153 (1): HUZ88_19070 (PgaB) [ULK55011.1]
CE8 (1): HUZ88_07540 [ULK52909.1]
CE9 (2): HUZ88_21140 (NagA) [ULK55371.1]; HUZ88_06980 (NagA) [ULK52812.1]
CE11 (2): HUZ88_04145 (LpxC) [ULK52288.1]; HUZ88_19650 (LpxC) [ULK55110.1]
CBM34+GH13 (1): HUZ88_05565 (MalZ) [ULK52550.1]
CBM48+GH13 (2): HUZ88_01450 (GlgX) [ULK51796.1]; HUZ88_01445 (GlgB) [ULK51795.1]
CBM50 (4): HUZ88_13425 (MepM) [ULK53979.1]; HUZ88_18015 (LysM) [ULK54813.1]; HUZ88_19190 [ULK55030.1]; HUZ88_18550 (NlpD) [ULK54912.1]

Together, these records describe Citrobacter portucalensis SWHIN_111.